Organism: Halothece sp. PCC 7418, genome GCF_000317635.1 (Cyanobacteriota); 1 of 17 orthologous groups of one pathway present.

- CTD-A, Type IX system secreted protein, contains C-terminal sorting domain type A (COG6083): PCC7418_RS10200 (WP_015226098.1, 2973 aa)
Not found in this genome: PorK (COG6063), PorL (COG6064), PorM (COG6065), PorN (COG6066), PorP (COG6067), PorQ (COG6068), PorT (COG6069), PorU (COG6070), PorV (COG6071), PorW (COG6072), Plug (COG6074), PorX (COG6076), SprA (COG6073), SprB (COG6075), CTD-B (COG6085), CTD-C (COG6086)

Pathway or system: Type IX secretion/gliding motility system.
